# Biosynthesis of various plant secondary metabolites - Pseudomonas sediminis
KEGG pathway psej00999
Organism: Pseudomonas sediminis (Prokaryotes > Bacteria > other Gammaproteobacteria > Pseudomonas)
Projected from a reference pathway through KEGG orthologs, so not all of it need apply to this organism.
Class: Metabolism > Biosynthesis of other secondary metabolites

Reactions
L-Methionine => S-Adenosyl-L-methionine. Orthophosphate + Diphosphate + S-Adenosyl-L-methionine <=> ATP + L-Methionine + H2O (R00177, EC 2.5.1.6). Catalysed by S-adenosylmethionine synthetase: HNQ25_22245.
cis-beta-D-Glucosyl-2-hydroxycinnamate => cis-2-Hydroxycinnamate. cis-beta-D-Glucosyl-2-hydroxycinnamate + H2O <=> cis-2-Hydroxycinnamate + D-Glucose (R04998, EC 3.2.1.21). Catalysed by beta-glucosidase: bglX (HNQ25_08450).
3-Dehydroshikimate => 3,5-Dehydroshikimate. 3-Dehydroshikimate + NADP+ <=> 3,5-Dehydroshikimate + NADPH + H+ (R12885, EC 1.1.1.25). Catalysed by shikimate dehydrogenase: aroE (HNQ25_01145).
